N(7)-methylguanine-tRNA biosynthesis in Chryseobacterium soli

Class: tRNA modification. Proteins placed by automatic annotation (unreviewed entries).

Member: tRNA (guanine(46)-N(7))-methyltransferase (EC 2.1.1.33). Genes: trmB (IW15_18615, A0A086A201)
  guanosine(46) in tRNA + S-adenosyl-L-methionine = N(7)-methylguanosine(46) in tRNA + S-adenosyl-L-homocysteine [RHEA:42708]
